Organism: Allium sativum
Source: MapMan bin assignment (PLAZA 5.0)

Genes assigned to this bin (2):
- Asa7G03813
- Asa7G03822

MapMan bin: Protein biosynthesis > organelle machinery > plastidial ribosome > large ribosomal subunit proteome > component psRPL24
Identifier: 17.7.2.1.22
Parent bin: Protein biosynthesis > organelle machinery > plastidial ribosome > large ribosomal subunit proteome
